TRNA-queuosine biosynthesis in Treponema pedis str. T A4

Class: tRNA modification. Proteins placed by automatic annotation (unreviewed entries).

Member: tRNA-guanosine(34) preQ1 transglycosylase (EC 2.4.2.29). Genes: tgt (TPE_1440, S5ZUR0)
  7-aminomethyl-7-carbaguanine + guanosine(34) in tRNA = 7-aminomethyl-7-carbaguanosine(34) in tRNA + guanine [RHEA:24104]
Member: S-adenosylmethionine:tRNA ribosyltransferase-isomerase (EC 2.4.99.17). Genes: queA (TPE_0787, S5ZYT9)
  7-aminomethyl-7-carbaguanosine(34) in tRNA + S-adenosyl-L-methionine = epoxyqueuosine(34) in tRNA + adenine + L-methionine + 2 H(+) [RHEA:32155]
Member: epoxyqueuosine reductase (EC 1.17.99.6). Genes: queH (TPE_0166, S5ZJE6)
  epoxyqueuosine(34) in tRNA + AH2 = queuosine(34) in tRNA + A + H2O [RHEA:32159]
